One subsystem of EMBL GEMs Roseivivax jejudonensis CECT 8625, a genome-scale metabolic model of Roseivivax jejudonensis CECT 8625: 3 reactions and 3 genes.
The model file names no subsystems; reactions are grouped by the subsystem or pathway that their identifiers have in BiGG, VMH, KEGG or MetaCyc, so a group may be only a fragment of its pathway.

1. Acetyl-CoA synthase (propionate), EC 6.2.1.17
   ATP + CoA + Propionate (n-C3:0) → AMP + Propanoyl-CoA + Diphosphate  (cytosol)
   Genes: WP_085791917.1 or WP_085792074.1

2. Propionyl-CoA carboxylase, EC 6.4.1.3
   ATP + Bicarbonate + Propanoyl-CoA → ADP + H+ + (S)-Methylmalonyl-CoA + Phosphate  (cytosol)
   Genes: WP_085790932.1

3. (S)-Methylmalonate semialdehyde:NAD+ oxidoreductase (CoA-propanoylating), EC 1.2.1.27
   CoA + NAD+ + (S)-Methylmalonate semialdehyde → CO2 + NADH + Propanoyl-CoA  (cytosol)

Genes: WP_085791917.1, WP_085792074.1, WP_085790932.1

Subsystem: Propanoate metabolism